A KEGG organism pathway
Organism: Anaerotignum propionicum (Prokaryotes > Bacteria > Clostridia > Anaerotignum)
The steps and any description are KEGG's general ones. This genome's genes are matched to them by orthology.

## Interactions and regulation (reference wiring, genes placed by orthology)
  Key: -> activation, -| inhibition, => induced expression, =| repressed expression, --- binding, -+- dissociation, ..> indirect effect, -/- lost interaction, ... state change.
  Orthophosphate is linked to phoR_1 (relation type not given)
  phoR_1 -> regX3_1 (phosphorylation)
  Potassium cation -> kdpD_1/kdpD_2/kdpD_3
  kdpD_1/kdpD_2/kdpD_3 -> kdpE_1/kdpE_2/kdpE_3 (phosphorylation)
  yycG_2 -> yycF_4 (phosphorylation)
  Bacitracin is linked to the complex of yxdM + yxdL_2 (relation type not given)
  rpoN => CPRO_21680 [pilA]
  the complex of cheA_2 + tap_1 group (tap_1, tap_2, mcp4_2, tsr, tap_3, tap_4, pctB, tap_5, tar, trg, tap_6, pctC, mcpB) + cheW -> cheY_2; cheB; cheV (phosphorylation)
  cheB -| tap_1 group (demethylation)
  cheR2 -> tap_1 group (methylation)
  arlS -> arlR (phosphorylation)
  rcsC/walR => vanYB; vanW_2
  czcS -> saeR (phosphorylation)
  saeR => czcS; saeR; yxlF_2; CPRO_14610 [nisE]; CPRO_14600 [nisG]
  ypdA -> lytR (phosphorylation)
  CPRO_28630 [flgM] -| fliA
  yxdM -> graS
  graS -> graR (phosphorylation)
  graR => yxdL_2; yxdM

## Genes
  phoR_1 (CPRO_08200): alkaline phosphatase synthesis sensor protein PhoR [K07636; EC 2.7.13.3]
  regX3_1 (CPRO_08190): sensory transduction protein regX3 [K07658]
  pstS2 (CPRO_08130): phosphate-binding protein PstS 2 precursor [K02040]
  hhoB (CPRO_06820): putative serine protease HhoB precursor [K04771; EC 3.4.21.107]
  htrB (CPRO_09190): serine protease Do-like HtrB [K04771; EC 3.4.21.107]
  hag (CPRO_15270): flagellin [K02406]
  fliA (CPRO_28380): RNA polymerase sigma factor FliA [K02405]
  pomA (CPRO_28490): chemotaxis protein PomA [K02556]
  kdpD_1 (CPRO_06370): sensor protein KdpD [K07646; EC 2.7.13.3]
  kdpD_2 (CPRO_16440): sensor protein KdpD [K07646; EC 2.7.13.3]
  kdpD_3 (CPRO_21920): sensor protein KdpD [K07646; EC 2.7.13.3]
  kdpE_1 (CPRO_06380): KDP operon transcriptional regulatory protein KdpE [K07667]
  kdpE_2 (CPRO_16450): KDP operon transcriptional regulatory protein KdpE [K07667]
  kdpE_3 (CPRO_21930): KDP operon transcriptional regulatory protein KdpE [K07667]
  yycG_2 (CPRO_26930): sensor histidine kinase YycG [K07652; EC 2.7.13.3]
  yycF_4 (CPRO_26940): transcriptional regulatory protein YycF [K07668]
  dnaA (CPRO_00010): chromosomal replication initiator protein DnaA [K02313]
  yxdM (CPRO_11570): ABC transporter permease protein YxdM [K19084]
  yxdL_2 (CPRO_11560): ABC transporter ATP-binding protein YxdL [K19083]
  graS (CPRO_11550): sensor histidine kinase GraS [K19081; EC 2.7.13.3]
  graR (CPRO_11540): response regulator protein GraR [K19082]
  phoR_6 (CPRO_30060): phosphate regulon sensor protein PhoR [K14982; EC 2.7.13.3]
  rcsC (CPRO_09770): sensor histidine kinase RcsC [K18344]
  walR (CPRO_11580): transcriptional regulatory protein WalR [K18349]
  vanYB (CPRO_11600): D-alanyl-D-alanine carboxypeptidase [K07260; EC 3.4.17.14]
  vanW_2 (CPRO_29190): vancomycin B-type resistance protein VanW [K18346]
  arlS (CPRO_04170): signal transduction histidine-protein kinase ArlS [K18940; EC 2.7.13.3]
  arlR (CPRO_04160): response regulator ArlR [K18941]
  czcS (CPRO_14580): sensor protein CzcS precursor [K20487; EC 2.7.13.3]
  saeR (CPRO_14590): response regulator SaeR [K20488]
  yxlF_2 (CPRO_14620): putative ABC transporter ATP-binding protein YxlF [K20490]
  CPRO_14610: ABC-2 family transporter protein [K20491]
  CPRO_14600: ABC-2 family transporter protein [K20492]
  spo0A_1 (CPRO_04450): stage 0 sporulation protein A [K07699]
  spo0A_2 (CPRO_24960): stage 0 sporulation protein A [K07699]
  CPRO_11760: NAD-dependent malic enzyme [K00027; EC 1.1.1.38]
  ypdA (CPRO_01640): sensor histidine kinase YpdA [K07704; EC 2.7.13.3]
  lytR (CPRO_01650): sensory transduction protein LytR [K07705]
  agrB_1 (CPRO_12130): accessory protein regulator protein B [K07813]
  agrB_2 (CPRO_20030): accessory protein regulator protein B [K07813]
  yhjX (CPRO_17380): putative MFS-type transporter YhjX [K08177]
  CPRO_28690: hypothetical protein [K03563]
  CPRO_19540: type IV secretion system protein VirB11 [K02283; EC 7.4.2.8]
  CPRO_19530: hypothetical protein [K12510]
  CPRO_19520: hypothetical protein [K12511]
  glnA_1 (CPRO_08270): glutamine synthetase [K01915; EC 6.3.1.2]
  glnA_2 (CPRO_09240): glutamine synthetase [K01915; EC 6.3.1.2]
  rpoN (CPRO_01120): RNA polymerase sigma-54 factor [K03092]
  CPRO_21680: putative major pilin subunit [K02650]
  hydA_1 (CPRO_08840): periplasmic [NiFe] hydrogenase small subunit precursor [K06282; EC 1.12.99.6]
  CPRO_08850: periplasmic [NiFeSe] hydrogenase large subunit [K06281; EC 1.12.99.6]
  cheR2 (CPRO_28610): chemotaxis protein methyltransferase cher2 [K00575; EC 2.1.1.80]
  tap_1 (CPRO_02490): methyl-accepting chemotaxis protein IV [K03406]
  tap_2 (CPRO_05190): methyl-accepting chemotaxis protein IV [K03406]
  mcp4_2 (CPRO_05870): methyl-accepting chemotaxis protein 4 [K03406]
  tsr (CPRO_09320): methyl-accepting chemotaxis protein I [K03406]
  tap_3 (CPRO_10490): methyl-accepting chemotaxis protein IV [K03406]
  tap_4 (CPRO_12170): methyl-accepting chemotaxis protein IV [K03406]
  pctB (CPRO_14390): methyl-accepting chemotaxis protein PctB [K03406]
  tap_5 (CPRO_14490): methyl-accepting chemotaxis protein IV [K03406]
  tar (CPRO_14850): methyl-accepting chemotaxis protein II [K03406]
  trg (CPRO_15730): methyl-accepting chemotaxis protein III [K03406]
  tap_6 (CPRO_15800): methyl-accepting chemotaxis protein IV [K03406]
  pctC (CPRO_16390): methyl-accepting chemotaxis protein PctC [K03406]
  mcpB (CPRO_17040): methyl-accepting chemotaxis protein McpB [K03406]
  cheW (CPRO_28600): chemotaxis protein CheW [K03408]
  cheA_2 (CPRO_28590): chemotaxis protein CheA [K03407; EC 2.7.13.3]
  cheY_2 (CPRO_28450): chemotaxis protein CheY [K03413]
  cheB (CPRO_28620): chemotaxis response regulator protein-glutamate methylesterase [K03412; EC 3.1.1.61, 3.5.1.44]
  cheV (CPRO_28330): chemotaxis protein CheV [K03415]
  yiaO_1 (CPRO_01260): 2,3-diketo-L-gulonate-binding periplasmic protein YiaO precursor [K11688]
  yiaO_3 (CPRO_09440): 2,3-diketo-L-gulonate-binding periplasmic protein YiaO precursor [K11688]
  siaP_1 (CPRO_09700): sialic acid-binding periplasmic protein SiaP precursor [K11688]
  yiaO_4 (CPRO_23430): 2,3-diketo-L-gulonate-binding periplasmic protein YiaO precursor [K11688]
  siaP_2 (CPRO_24700): sialic acid-binding periplasmic protein SiaP precursor [K11688]
  siaT_1 (CPRO_01280): sialic acid TRAP transporter permease protein SiaT [K11689]
  siaT_4 (CPRO_09450): sialic acid TRAP transporter permease protein SiaT [K11689]
  yiaM_1 (CPRO_09710): 2,3-diketo-L-gulonate TRAP transporter small permease protein YiaM [K11689]
  yiaM_2 (CPRO_23420): 2,3-diketo-L-gulonate TRAP transporter small permease protein YiaM [K11689]
  siaT_9 (CPRO_24690): sialic acid TRAP transporter permease protein SiaT [K11689]
  siaT_2 (CPRO_01290): sialic acid TRAP transporter permease protein SiaT [K11690]
  siaT_5 (CPRO_09460): sialic acid TRAP transporter permease protein SiaT [K11690]
  siaT_6 (CPRO_09720): sialic acid TRAP transporter permease protein SiaT [K11690]
  siaT_7 (CPRO_23410): sialic acid TRAP transporter permease protein SiaT [K11690]
  siaT_8 (CPRO_24680): sialic acid TRAP transporter permease protein SiaT [K11690]
  yfkJ (CPRO_25660): Low molecular weight protein-tyrosine-phosphatase YfkJ [K25307; EC 3.1.3.48]
  CPRO_28630: anti-sigma-28 factor, FlgM [K02398]

This pathway is Two-component system - Anaerotignum propionicum.
KEGG pathway cpro02020
Class: Environmental Information Processing > Signal transduction

Two-component signal transduction systems enable bacteria to sense, respond, and adapt to changes in their environment or in their intracellular state. Each two-component system consists of a sensor protein-histidine kinase (HK) and a response regulator (RR). In the prototypical two-component pathway, the sensor HK phosphorylates its own conserved His residue in response to a signal(s) in the environment. Subsequently, the phosphoryl group of HK is transferred onto a specific Asp residue on the RR. The activated RR can then effect changes in cellular physiology, often by regulating gene expression. Two-component pathways thus often enable cells to sense and respond to stimuli by inducing changes in transcription.
